Selenocompound metabolism - Theileria equi
KEGG pathway beq00450
Organism: Theileria equi (Eukaryotes > Protists > Alveolates > Apicomplexans)
The steps and any description are KEGG's general ones. This genome's genes are matched to them by orthology.
Class: Metabolism > Metabolism of other amino acids

## Reactions
  L-Selenomethionine => Selenomethionyl-tRNA(Met). ATP + L-Selenomethionine + tRNA(Met) <=> AMP + Diphosphate + Selenomethionyl-tRNA(Met) (R04773, EC 6.1.1.10). Catalysed by methionyl-tRNA synthetase: BEWA_034650, BEWA_043780.
  Selenite => Hydrogen selenide. Hydrogen selenide + 3 NADP+ + 3 H2O <=> Selenite + 3 NADPH + 5 H+ (R03596, EC 1.8.1.9). Catalysed by thioredoxin reductase (NADPH): BEWA_047060.
  Methylselenic acid => Methaneselenol. 2 NADPH + 2 H+ + Methylselenic acid <=> 2 NADP+ + 2 H2O + Methaneselenol (R09372, EC 1.8.1.9). Catalysed by thioredoxin reductase (NADPH): BEWA_047060.
